A KEGG organism pathway
Organism: Corynebacterium comes (Prokaryotes > Bacteria > Actinomycetota > Corynebacterium)
Projected from a reference pathway through KEGG orthologs, so not all of it need apply to this organism.

Reaction sequence 1
1) Pyruvate + Thiamin diphosphate => 2-(alpha-Hydroxyethyl)thiamine diphosphate. Pyruvate + Thiamin diphosphate <=> 2-(alpha-Hydroxyethyl)thiamine diphosphate + CO2 (R00014, EC 1.2.4.1). Catalysed by pyruvate dehydrogenase E1 component: aceE (CETAM_09300).
2) 2-(alpha-Hydroxyethyl)thiamine diphosphate + Enzyme N6-(lipoyl)lysine <=> [Dihydrolipoyllysine-residue acetyltransferase] S-acetyldihydrolipoyllysine + Thiamin diphosphate (R03270, EC 1.2.4.1). Catalysed by pyruvate dehydrogenase E1 component: aceE.
3) [Dihydrolipoyllysine-residue acetyltransferase] S-acetyldihydrolipoyllysine => Acetyl-CoA + Enzyme N6-(dihydrolipoyl)lysine. Acetyl-CoA + Enzyme N6-(dihydrolipoyl)lysine <=> CoA + [Dihydrolipoyllysine-residue acetyltransferase] S-acetyldihydrolipoyllysine (R02569, EC 2.3.1.12). Catalysed by pyruvate dehydrogenase E2 component (dihydrolipoyllysine-residue acetyltransferase): aceF (CETAM_08950).
- Alternative to steps 1-3: Pyruvate => Acetyl-CoA. Pyruvate + CoA + NAD+ <=> Acetyl-CoA + CO2 + NADH + H+ (R00209, EC 1.2.1.104). Catalysed by pyruvate dehydrogenase E1 component: aceE; dihydrolipoyl dehydrogenase: lpd (CETAM_01735); pyruvate dehydrogenase E2 component (dihydrolipoyllysine-residue acetyltransferase): aceF.
4) Enzyme N6-(dihydrolipoyl)lysine <=> Enzyme N6-(lipoyl)lysine. Enzyme N6-(dihydrolipoyl)lysine + NAD+ <=> Enzyme N6-(lipoyl)lysine + NADH + H+ (R07618, EC 1.8.1.4). Catalysed by dihydrolipoyl dehydrogenase: lpd.

Reaction sequence 2
1) Octanoyl-[acp] => [Lipoyl-carrier protein E2]-N6-octanoyl-L-lysine. Octanoyl-[acp] + Lipoyl-carrier protein E2 <=> [Lipoyl-carrier protein E2]-N6-octanoyl-L-lysine + Acyl-carrier protein (R12427, EC 2.3.1.181). Catalysed by lipoyl(octanoyl) transferase: lipB (CETAM_08970).
2) [Lipoyl-carrier protein E2]-N6-octanoyl-L-lysine => Enzyme N6-(dihydrolipoyl)lysine. [Lipoyl-carrier protein E2]-N6-octanoyl-L-lysine + [Fe-S] cluster scaffold protein carrying a [4Fe-4S]2+ cluster + 2 S-Adenosyl-L-methionine + 2 Reduced [2Fe-2S] ferredoxin + 8 H+ <=> Enzyme N6-(dihydrolipoyl)lysine + [Fe-S] cluster scaffold protein + 2 Hydrogen sulfide + 4 Fe2+ + 2 L-Methionine + 2 5'-Deoxyadenosine + 2 Oxidized [2Fe-2S] ferredoxin (R12423, EC 2.8.1.8). Catalysed by lipoyl synthase: lipA (CETAM_08975).
3) From the substrate of step 1: Octanoyl-[acp] => [Glycine cleavage system H]-N6-octanoyl-L-lysine. Octanoyl-[acp] + Glycine cleavage system H <=> [Glycine cleavage system H]-N6-octanoyl-L-lysine + Acyl-carrier protein (R12428, EC 2.3.1.181). Catalysed by lipoyl(octanoyl) transferase: lipB.
4) [Glycine cleavage system H]-N6-octanoyl-L-lysine => Dihydrolipoylprotein. [Glycine cleavage system H]-N6-octanoyl-L-lysine + [Fe-S] cluster scaffold protein carrying a [4Fe-4S]2+ cluster + 2 S-Adenosyl-L-methionine + 2 Reduced [2Fe-2S] ferredoxin + 8 H+ <=> Dihydrolipoylprotein + [Fe-S] cluster scaffold protein + 2 Hydrogen sulfide + 4 Fe2+ + 2 L-Methionine + 2 5'-Deoxyadenosine + 2 Oxidized [2Fe-2S] ferredoxin (R12424, EC 2.8.1.8). Catalysed by lipoyl synthase: lipA.

Reaction sequence 3
1) Glycine + Lipoylprotein <=> [Protein]-S8-aminomethyldihydrolipoyllysine + CO2 (R03425, EC 1.4.4.2). Catalysed by glycine cleavage system P protein (glycine dehydrogenase): gcvP (CETAM_08955).
2) [Protein]-S8-aminomethyldihydrolipoyllysine + Tetrahydrofolate <=> Dihydrolipoylprotein + 5,10-Methylenetetrahydrofolate + Ammonia (R04125, EC 2.1.2.10). Catalysed by glycine cleavage system T protein (aminomethyltransferase): gcvT (CETAM_08960).
3) Dihydrolipoylprotein <=> Lipoylprotein. Dihydrolipoylprotein + NAD+ <=> Lipoylprotein + NADH + H+ (R03815, EC 1.8.1.4). Catalysed by dihydrolipoyl dehydrogenase: lpd.
4) From the substrate of step 2: Glycine + Tetrahydrofolate => Ammonia + 5,10-Methylenetetrahydrofolate. Glycine + Tetrahydrofolate + NAD+ <=> 5,10-Methylenetetrahydrofolate + Ammonia + CO2 + NADH + H+ (R01221, EC 1.4.1.27). Catalysed by glycine cleavage system P protein (glycine dehydrogenase): gcvP; dihydrolipoyl dehydrogenase: lpd; glycine cleavage system T protein (aminomethyltransferase): gcvT; glycine cleavage system H protein: gcvH (CETAM_08965).

Further reactions
- 2-Oxoglutarate + Thiamin diphosphate => 3-Carboxy-1-hydroxypropyl-ThPP. 2-Oxoglutarate + Thiamin diphosphate <=> 3-Carboxy-1-hydroxypropyl-ThPP + CO2 (R00621, EC 1.2.4.2). Catalysed by multifunctional 2-oxoglutarate metabolism enzyme: odhA (CETAM_05085).
- 3-Carboxy-1-hydroxypropyl-ThPP + Enzyme N6-(lipoyl)lysine <=> [Dihydrolipoyllysine-residue succinyltransferase] S-succinyldihydrolipoyllysine + Thiamin diphosphate (R03316, EC 1.2.4.2). Catalysed by multifunctional 2-oxoglutarate metabolism enzyme: odhA.
- [Dihydrolipoyllysine-residue succinyltransferase] S-succinyldihydrolipoyllysine => Succinyl-CoA + Enzyme N6-(dihydrolipoyl)lysine. Succinyl-CoA + Enzyme N6-(dihydrolipoyl)lysine <=> CoA + [Dihydrolipoyllysine-residue succinyltransferase] S-succinyldihydrolipoyllysine (R02570, EC 2.3.1.61). Catalysed by multifunctional 2-oxoglutarate metabolism enzyme: odhA.
- (R)-Lipoate => Lipoyl-AMP. ATP + (R)-Lipoate <=> Diphosphate + Lipoyl-AMP (R07770, EC 6.3.1.20). Catalysed by lipoate---protein ligase: lplA (CETAM_04810).
- Octanoic acid => [Lipoyl-carrier protein E2]-N6-octanoyl-L-lysine. ATP + Octanoic acid + Lipoyl-carrier protein E2 <=> [Lipoyl-carrier protein E2]-N6-octanoyl-L-lysine + AMP + Diphosphate (R12429, EC 6.3.1.20). Catalysed by lipoate---protein ligase: lplA.
- (R)-Lipoate => Lipoylprotein. ATP + (R)-Lipoate + Glycine cleavage system H <=> Lipoylprotein + AMP + Diphosphate (R12433, EC 6.3.1.20). Catalysed by lipoate---protein ligase: lplA.
- Dihydrolipoate => Dihydrolipoyl-AMP. ATP + Dihydrolipoate <=> Dihydrolipoyl-AMP + Diphosphate (R12434). Catalysed by lipoate---protein ligase: lplA.
- (R)-Lipoate => Enzyme N6-(lipoyl)lysine. ATP + (R)-Lipoate + Lipoyl-carrier protein E2 <=> Enzyme N6-(lipoyl)lysine + AMP + Diphosphate (R12449, EC 6.3.1.20). Catalysed by lipoate---protein ligase: lplA.

Name of this pathway: Lipoic acid metabolism - Corynebacterium comes
KEGG pathway ccoe00785
Class: Metabolism > Metabolism of cofactors and vitamins

Modules complete in this genome
- Glycine cleavage system (M00621)
- Pyruvate oxidation, pyruvate => acetyl-CoA (M00307)
- Lipoic acid biosynthesis, plants and bacteria, octanoyl-ACP => dihydrolipoyl-E2/H (M00881)
